Tetrahydrofolate biosynthesis in Haloferax mediterranei ATCC 33500

Class: Cofactor biosynthesis. Proteins placed by automatic annotation (unreviewed entries).

Sub-pathway: 2-amino-4-hydroxy-6-hydroxymethyl-7,8-dihydropteridine diphosphate from 7,8-dihydroneopterin triphosphate
Step 3 of 4: dihydroneopterin aldolase (EC 4.1.2.25). Genes: mptD (C439_08010, I3R1V6)
  7,8-dihydroneopterin = 6-hydroxymethyl-7,8-dihydropterin + glycolaldehyde [RHEA:10540]
Step 4 of 4: 2-amino-4-hydroxy-6-hydroxymethyldihydropteridine diphosphokinase (EC 2.7.6.3). Genes: mptE (C439_16275, I3R8L5)
  6-hydroxymethyl-7,8-dihydropterin + ATP = (7,8-dihydropterin-6-yl)methyl diphosphate + AMP + H(+) [RHEA:11412]
